One subsystem of EMBL GEMs Nocardiopsis alba ATCC BAA 2165, a genome-scale metabolic model of Nocardiopsis alba ATCC BAA 2165: 3 reactions and 6 genes.
The model file names no subsystems; reactions are grouped by the subsystem or pathway that their identifiers have in BiGG, VMH, KEGG or MetaCyc, so a group may be only a fragment of its pathway.

1. L-alanine dehydrogenase, EC 1.4.1.1
   L-Alanine + H2O + NAD+ → H+ + NADH + Ammonium + Pyruvate  (cytosol)
   Genes: ald

2. Pyridoxal-5-phosphate synthase
   Glyceraldehyde 3-phosphate + L-Glutamine + Alpha-D-Ribose 5-phosphate → L-Glutamate + H+ + 3 H2O + Phosphate + Pyridoxal 5'-phosphate  (cytosol)
   Genes: pdxT and pdxS

3. Ornithine transacetylase, EC 2.3.1.35
   N2-Acetyl-L-ornithine + L-Glutamate ⇌ N-Acetyl-L-glutamate + Ornithine  (cytosol)
   Genes: WP_014908143.1 or WP_014909186.1 or WP_014912468.1

Subsystem: Amino Acid Metabolism